Nitrogen metabolism in Epichloe festucae Fl1

Class: Energy metabolism. Proteins placed by automatic annotation (unreviewed entries).

Member: glutamate synthase (NADH) (EC 1.4.1.14). Genes: GLT1 (C2857_003880, A0A7S9KV42)
  2 L-glutamate + NAD(+) = L-glutamine + 2-oxoglutarate + NADH + H(+) [RHEA:13753]
